# Carotenoid biosynthesis - Luteipulveratus mongoliensis
KEGG pathway lmoi00906
Organism: Luteipulveratus mongoliensis (Prokaryotes > Bacteria > Actinomycetota > Luteipulveratus)
Projected from a reference pathway through KEGG orthologs, so not all of it need apply to this organism.
Class: Metabolism > Metabolism of terpenoids and polyketides

[Lycopene biosynthesis, geranylgeranyl-PP => lycopene (module M00097, complete in this genome)]
1) Geranylgeranyl diphosphate => Prephytoene diphosphate. 2 Geranylgeranyl diphosphate <=> Diphosphate + Prephytoene diphosphate (R02065, EC 2.5.1.32). Catalysed by 15-cis-phytoene synthase: VV02_16835.
2) Prephytoene diphosphate => 15-cis-Phytoene. Prephytoene diphosphate <=> Diphosphate + 15-cis-Phytoene (R04218, EC 2.5.1.32). Catalysed by 15-cis-phytoene synthase: VV02_16835.
3) 15-cis-Phytoene => 15,9'-dicis-Phytofluene. Reaction R09653. No gene is listed for this step.
4) 15,9'-dicis-Phytofluene => 9,15,9'-tricis-zeta-Carotene. Reaction R09654. No gene is listed for this step.
5) 9,15,9'-tricis-zeta-Carotene => 9,9'-dicis-zeta-Carotene. Reaction R09655. No gene is listed for this step.
6) 9,9'-dicis-zeta-Carotene => 7,9,9'-tricis-Neurosporene. Reaction R09656. No gene is listed for this step.
7) 7,9,9'-tricis-Neurosporene => 7,9,7',9'-tetracis-Lycopene. Reaction R09658. No gene is listed for this step.
8) 7,9,7',9'-tetracis-Lycopene => Lycopene. Reaction R07512. No gene is listed for this step.
9) From the product of step 2: 15-cis-Phytoene => all-trans-Phytofluene. 15-cis-Phytoene + Acceptor <=> all-trans-Phytofluene + Reduced acceptor (R09692, EC 1.3.99.28, 1.3.99.29, 1.3.99.31). Catalysed by phytoene desaturase: VV02_16830.
10) all-trans-Phytofluene => all-trans-zeta-Carotene. all-trans-Phytofluene + Acceptor <=> all-trans-zeta-Carotene + Reduced acceptor (R04787, EC 1.3.99.28, 1.3.99.29, 1.3.99.31). Catalysed by phytoene desaturase: VV02_16830.
11) all-trans-zeta-Carotene => all-trans-Neurosporene. all-trans-zeta-Carotene + Reduced acceptor + Oxygen <=> all-trans-Neurosporene + 2 H2O + Acceptor (R04798, EC 1.3.99.26, 1.3.99.28, 1.3.99.31). Catalysed by phytoene desaturase: VV02_16830.
12) all-trans-Neurosporene => Lycopene. all-trans-Neurosporene + Reduced acceptor + Oxygen <=> Lycopene + Acceptor + 2 H2O (R04800, EC 1.3.99.26, 1.3.99.31). Catalysed by phytoene desaturase: VV02_16830.

[Further reactions]
  Prephytoene diphosphate => 15-cis-Phytoene. Prephytoene diphosphate <=> all-trans-Phytoene + Diphosphate (R07270, EC 2.5.1.32). Catalysed by 15-cis-phytoene synthase: VV02_16835.

[Modules complete in this genome]
  Lycopene biosynthesis, geranylgeranyl-PP => lycopene (M00097)
